A KEGG organism pathway
Organism: Emydura macquarii macquarii (eastern short-necked turtle) (Eukaryotes > Animals > Reptiles > Testudines)
Genes are placed on KEGG's reference pathway by orthology. The organism may not use every step.
Only part of this genome's gene assignments is listed here.

[Interactions and regulation (reference wiring, genes placed by orthology)]
  TNFSF14 activates TNFRSF14.
  TNFRSF14 activates TRAF2/TRAF5/137161170 [TRAF2].
  TRAF2/TRAF5/137161170 [TRAF2] acts indirectly on CHUK/IKBKB/IKBKG (phosphorylation).
  CHUK/IKBKB/IKBKG phosphorylates NFKBIA.
  The complex of ITGA5 + ITGB3 activates SRC.
  SRC activates SYK.
  SYK activates CARD9.
  CARD9 activates IRF3.
  RELA/137166471 [NFKB1] induces expression of 137166147 [BIRC2_3], 137166471 [NFKB1] and RELA.
  TLR3 activates TICAM1.
  TICAM1 activates IRAK4.
  IRAK4 activates CHUK and the complex of TAB1/TAB2 + MAP3K7.
  The complex of TAB1/TAB2 + MAP3K7 activates CHUK/IKBKB/IKBKG.
  MYD88 activates IRAK4.
  RELA/137166471 [NFKB1] induces expression of 137146491 [CCL5], IL6, TNF and IL12A/IL12B.
  TRAF3 activates TBK1.
  TBK1 activates IRF3 by phosphorylation.
  TBK1 activates IRF3.
  PPP1CA/PPP1CC/PPP1CB inhibits EIF2S1 by dephosphorylation.
  2-5A activates RNASEL.
  IFNG activates IFNGR1/IFNGR2.
  IFNGR1/IFNGR2 binds JAK1/JAK2.
  JAK1/JAK2 activates STAT1 by phosphorylation.
  IFNAR2 binds JAK1/TYK2.
  JAK1/TYK2 activates STAT1/STAT2 by phosphorylation.
  SOCS3/137155710 [SOCS3] inhibits JAK1/TYK2.
  137154692 [ABCB3] binds the complex of PDIA3 + CALR/CALR3.
  SRPK1 activates SRSF1/SRSF3 by phosphorylation.
  PIK3CA group (PIK3CA, PIK3CB, PIK3CD, PIK3R2, PIK3R3, PIK3R1) activates Phosphatidylinositol-3,4,5-trisphosphate.
  Phosphatidylinositol-3,4,5-trisphosphate activates AKT1/AKT3/AKT2.
  AKT1/AKT3/AKT2 inhibits the complex of TSC1 + TSC2.
  The complex of TSC1 + TSC2 inhibits RHEB.
  RHEB activates MTOR.
  MTOR inhibits EIF4EBP1.
  FASLG activates FAS.
  FAS activates FADD.
  FADD activates CASP8/137153493 [CASP8].
  CASP8/137153493 [CASP8] activates CASP3 and BID.
  BID activates BAK1.
  BAK1 activates CYCS/137153610 [CYC].
  CYCS/137153610 [CYC] activates CASP9.
  CASP9 activates CASP3.
  TNF activates TNFRSF1A.
  TNFRSF1A indirectly activates TRADD.
  TRADD activates FADD.
  BAD inhibits BCL2 and BCL2L1.
  BCL2 inhibits BAK1.
  APAF1 activates CASP9.

[Genes]
  PIK3CA (137145609): phosphatidylinositol-4,5-bisphosphate 3-kinase catalytic subunit alpha/beta/delta [K00922; EC 2.7.1.153]
  PIK3CB (137147130): phosphatidylinositol-4,5-bisphosphate 3-kinase catalytic subunit alpha/beta/delta [K00922; EC 2.7.1.153]
  PIK3CD (137165851): phosphatidylinositol-4,5-bisphosphate 3-kinase catalytic subunit alpha/beta/delta [K00922; EC 2.7.1.153]
  RNASEL (137144684): ribonuclease L [K01165]
  APAF1 (137160843): apoptotic protease-activating factor [K02084]
  BAD (137150248): Bcl-2-antagonist of cell death [K02158]
  BCL2 (137166284): apoptosis regulator Bcl-2 [K02161]
  CASP3 (137155416): caspase 3 [K02187; EC 3.4.22.56]
  DAXX (137152378): death-associated protein 6 [K02308]
  FADD (137159741): FAS-associated death domain protein [K02373]
  137166471: nuclear factor NF-kappa-B p105 subunit [K02580]
  PIK3R2 (137161613): phosphoinositide-3-kinase regulatory subunit alpha/beta/delta [K02649]
  PIK3R3 (137166176): phosphoinositide-3-kinase regulatory subunit alpha/beta/delta [K02649]
  PIK3R1 (137166833): phosphoinositide-3-kinase regulatory subunit alpha/beta/delta [K02649]
  TNF (137161142): tumor necrosis factor superfamily, member 2 [K03156]
  TNFRSF1A (137151672): tumor necrosis factor receptor superfamily member 1A [K03158]
  TRADD (137154252): tumor necrosis factor receptor type 1-associated DEATH domain protein [K03171]
  137161170: TNF receptor-associated factor 2 [K03173; EC 2.3.2.27]
  TRAF2 (137162025): TNF receptor-associated factor 2 [K03173; EC 2.3.2.27]
  TRAF3 (137157627): TNF receptor-associated factor 3 [K03174]
  EIF2S1 (137159442): translation initiation factor 2 subunit 1 [K03237]
  EIF2B3 (137166166): translation initiation factor eIF-2B subunit gamma [K03241]
  EIF2B4 (137154737): translation initiation factor eIF-2B subunit delta [K03680]
  EIF2B2 (137143393): translation initiation factor eIF-2B subunit beta [K03754]
  FASLG (137142959): tumor necrosis factor ligand superfamily member 6 [K04389]
  FAS (137156129): tumor necrosis factor receptor superfamily member 6 [K04390]
  CASP8 (137153492): caspase 8 [K04398; EC 3.4.22.61]
  137153493: caspase 8 [K04398; EC 3.4.22.61]
  CASP9 (137165949): caspase 9 [K04399; EC 3.4.22.62]
  TAB1 (137160732): TAK1-binding protein 1 [K04403]
  TAB2 (137149081): TAK1-binding protein 2 [K04404]
  MAP3K7 (137141206): mitogen-activated protein kinase kinase kinase 7 [K04427; EC 2.7.11.25]
  JAK2 (137149547): Janus kinase 2 [K04447; EC 2.7.10.2]
  TP53 (137157967): tumor protein p53 [K04451]
  AKT1 (137157598): RAC serine/threonine-protein kinase [K04456; EC 2.7.11.1]
  AKT3 (137157835): RAC serine/threonine-protein kinase [K04456; EC 2.7.11.1]
  AKT2 (137158746): RAC serine/threonine-protein kinase [K04456; EC 2.7.11.1]
  CHUK (137146942): inhibitor of nuclear factor kappa-B kinase subunit alpha [K04467; EC 2.7.11.10]
  BCL2L1 (137156960): Bcl-2-like 1 (apoptosis regulator Bcl-X) [K04570]
  IFNG (137163634): interferon gamma [K04687]
  SOCS3 (137152528): suppressor of cytokine signaling 3 [K04696]
  137155710: suppressor of cytokine signaling 3 [K04696]
  BID (137145459): BH3 interacting domain death agonist [K04726]
  MYD88 (137165088): myeloid differentiation primary response protein MyD88 [K04729]
  IRAK4 (137163823): interleukin-1 receptor-associated kinase 4 [K04733; EC 2.7.11.1]
  NFKBIA (137143920): NF-kappa-B inhibitor alpha [K04734]
  RELA (137150272): transcription factor p65 [K04735]
  IFNAR2 (137164663): interferon receptor 2 [K05131]
  IFNGR1 (137149047): interferon gamma receptor 1 [K05132]
  IFNGR2 (137164660): interferon gamma receptor 2 [K05133]
  TNFRSF14 (137165738): tumor necrosis factor receptor superfamily member 14 [K05152]
  TLR3 (137155398): toll-like receptor 3 [K05401]
  IL6 (137162095): interleukin 6 [K05405]
  IL12A (137141316): interleukin 12A [K05406]
  TBK1 (137163788): TANK-binding kinase 1 [K05410; EC 2.7.11.10]
  IRF3 (137155791): interferon regulatory factor 3 [K05411]
  IL12B (137165510): interleukin 12B [K05425]
  TNFSF14 (137161256): tumor necrosis factor ligand superfamily member 14 [K05477]
  137154692: ATP-binding cassette, subfamily B (MDR/TAP), member 3 [K05654; EC 7.4.2.14]
  SRC (137157154): tyrosine-protein kinase Src [K05704; EC 2.7.10.2]
  TICAM1 (137157288): toll-like receptor adapter molecule 1 [K05842]
  SYK (137166941): spleen tyrosine kinase [K05855; EC 2.7.10.2]
  PPP1CA (137142625): serine/threonine-protein phosphatase PP1 catalytic subunit [K06269; EC 3.1.3.16]
  PPP1CC (137147453): serine/threonine-protein phosphatase PP1 catalytic subunit [K06269; EC 3.1.3.16]
  PPP1CB (137164172): serine/threonine-protein phosphatase PP1 catalytic subunit [K06269; EC 3.1.3.16]
  ITGA5 (137144635): integrin alpha 5 [K06484]
  ITGB3 (137148325): integrin beta 3 [K06493]
  CD74 (137165648): CD74 antigen [K06505]
  NECTIN2 (137157888): poliovirus receptor-related protein 2 [K06531]
  MTOR (137165905): serine/threonine-protein kinase mTOR [K07203; EC 2.7.11.1]
  EIF4EBP1 (137154909): eukaryotic translation initiation factor 4E binding protein 1 [K07205]
  TSC1 (137148827): tuberous sclerosis 1 [K07206]
  TSC2 (137144125): tuberous sclerosis 2 [K07207]
  RHEB (137149260): Ras homolog enriched in brain [K07208]
  IKBKB (137151238): inhibitor of nuclear factor kappa-B kinase subunit beta [K07209; EC 2.7.11.10]
  IKBKG (137152346): inhibitor of nuclear factor kappa-B kinase subunit gamma [K07210]
  PTPN11 (137147434): tyrosine-protein phosphatase non-receptor type 11 [K07293; EC 3.1.3.48]
  137165815: tyrosine-protein phosphatase non-receptor type 11 [K07293; EC 3.1.3.48]
  B2M (137158244): beta-2-microglobulin [K08055]
  PDIA3 (137157964): protein disulfide-isomerase A3 [K08056; EC 5.3.4.1]
  CALR (137161313): calreticulin [K08057]
  CALR3 (137162047): calreticulin [K08057]
  137153610: cytochrome c [K08738]
  CYCS (137162326): cytochrome c [K08738]
  TRAF5 (137164273): TNF receptor-associated factor 5 [K09849]
  PML (137149660): E3 SUMO-protein ligase PML [K10054; EC 2.3.2.-]
  137149673: E3 SUMO-protein ligase PML [K10054; EC 2.3.2.-]
  JAK1 (137145015): Janus kinase 1 [K11217; EC 2.7.10.2]
  TYK2 (137161386): non-receptor tyrosine-protein kinase TYK2 [K11219; EC 2.7.10.2]
  STAT1 (137153541): signal transducer and activator of transcription 1 [K11220]
  STAT2 (137140875): signal transducer and activator of transcription 2 [K11221]
  137146491: C-C motif chemokine 5 [K12499]
  RIGI (137156405): ATP-dependent RNA helicase DDX58 [K12646; EC 5.6.2.6]
  IFIH1 (137153701): interferon-induced helicase C domain-containing protein 1 [K12647; EC 5.6.2.6]
  CARD9 (137148788): caspase recruitment domain-containing protein 9 [K12794]
  ALYREF (137152510): THO complex subunit 4 [K12881]
  SRSF1 (137146619): serine/arginine-rich splicing factor 1 [K12890]
  SRSF3 (137142246): serine/arginine-rich splicing factor 3 [K12892]
  BAK1 (137142316): Bcl-2 homologous antagonist/killer [K14021]
  SRPK1 (137142486): serine/threonine-protein kinase SRPK1 [K15409; EC 2.7.11.1]
  CFP (137155785): complement factor properdin [K15412]
  137166147: baculoviral IAP repeat-containing protein 2/3 [K16060]

This pathway is Herpes simplex virus 1 infection - Emydura macquarii macquarii (eastern short-necked turtle).
KEGG pathway emq05168
Class: Human Diseases > Infectious disease: viral
